Organism: Beutenbergia cavernae DSM 12333. Proteins placed by automatic annotation (unreviewed entries).

Sub-pathway: (S)-dihydroorotate from bicarbonate
Step 1 of 3: carbamoyl-phosphate synthase (glutamine-hydrolyzing) (EC 6.3.5.5); glutaminase (EC 3.5.1.2). Genes: carA (Bcav_2037, C5C686)
  hydrogencarbonate + L-glutamine + 2 ATP + H2O = carbamoyl phosphate + L-glutamate + 2 ADP + phosphate + 2 H(+) [RHEA:18633]
  L-glutamine + H2O = L-glutamate + NH4(+) [RHEA:15889]
Step 3 of 3: dihydroorotase (EC 3.5.2.3). Genes: pyrC (Bcav_2035, C5C684)
  (S)-dihydroorotate + H2O = N-carbamoyl-L-aspartate + H(+) [RHEA:24296]

Sub-pathway: orotate from (S)-dihydroorotate (quinone route)
Step 1 of 1: dihydroorotate dehydrogenase (quinone) (EC 1.3.5.2). Genes: Bcav_1877 (C5C505)
  (S)-dihydroorotate + a quinone = orotate + a quinol [RHEA:30187]

Sub-pathway: UMP from orotate
Step 1 of 2: orotate phosphoribosyltransferase (EC 2.4.2.10). Genes: pyrE (Bcav_3646, C5C3H9), pyrE (Bcav_1830, C5C4V8)
  orotidine 5'-phosphate + diphosphate = orotate + 5-phospho-alpha-D-ribose 1-diphosphate [RHEA:10380]
Step 2 of 2: orotidine-5'-phosphate decarboxylase (EC 4.1.1.23). Genes: pyrF (Bcav_2039, C5C688)
  orotidine 5'-phosphate + H(+) = UMP + CO2 [RHEA:11596]

Pathway: UMP biosynthesis via de novo pathway (pyrimidine metabolism) in Beutenbergia cavernae DSM 12333.
